# Phytohormone action > gibberellin > transport

Organism: Avicennia marina
Source: MapMan bin assignment (PLAZA 5.0)

Phytohormone action > gibberellin > transport > multi-functional transporter (NPF3.1) (2):
MSTRG.2247, MSTRG.7674

Identifier: 11.6.4
Parent bin: Phytohormone action > gibberellin
Child terms with annotated genes: Phytohormone action > gibberellin > transport > multi-functional transporter (NPF3.1) (2)
